Hexose metabolism in Porphyromonas somerae

Class: Carbohydrate metabolism. Proteins placed by automatic annotation (unreviewed entries).

Member: aldose 1-epimerase (EC 5.1.3.3). Genes: HMPREF3185_00855 (A0A134B9Y7)
  alpha-D-glucose = beta-D-glucose [RHEA:10264]
